# RNA processing > pre-mRNA splicing > U2-type-intron-specific major spliceosome > U1 small nuclear ribonucleoprotein particle (snRNP) > accessory protein activities > pre-mRNA-processing protein (PRP39)

Organism: Cucumis sativus L.
Source: MapMan bin assignment (PLAZA 5.0)

Genes assigned to this bin (2):
- CsaV3_1G032750
- CsaV3_6G007400

Identifier: 16.2.1.1.5.3
Parent bin: RNA processing > pre-mRNA splicing > U2-type-intron-specific major spliceosome > U1 small nuclear ribonucleoprotein particle (snRNP) > accessory protein activities
